Rathayibacter_sp__Leaf296_SEED_model (roschlec/phdproject): alpha-Linolenic acid metabolism
Organism: Rathayibacter sp. Leaf296
3 reactions and 2 genes.
The model file names no subsystems; reactions are grouped by the subsystem or pathway that their identifiers have in BiGG, VMH, KEGG or MetaCyc, so a group may be only a fragment of its pathway.

1. rxn07680, EC 1.1.1.211, 1.1.1.35
   NAD + 3-Hydroxy-OPC8-CoA <-> NADH + H+ + 3-Oxo-OPC8-CoA  (cytosol_0)
   Genes: fig|1736327.6.peg.1660 or fig|1736327.6.peg.3175

2. rxn07688, EC 1.1.1.211, 1.1.1.35
   NAD + 3-Hydroxy-OPC4-CoA <-> NADH + H+ + 3-Oxo-OPC4-CoA  (cytosol_0)
   Genes: fig|1736327.6.peg.1660 or fig|1736327.6.peg.3175

3. rxn07684, EC 1.1.1.211, 1.1.1.35
   NAD + 3-Hydroxy-OPC6-CoA <-> NADH + H+ + 3-Oxo-OPC6-CoA  (cytosol_0)
   Genes: fig|1736327.6.peg.3175 or fig|1736327.6.peg.1660